One subsystem of Path2Models BMID000000140992, a genome-scale metabolic model of Haliangium ochraceum (strain DSM 14365 / JCM 11303 / SMP-2): 8 reactions and 12 genes.
The model assigns no subsystems; reactions are grouped by the KEGG pathway of their KEGG reaction, so a group may be only a fragment of its pathway. Arrows are two-way because the pipeline did not curate directions.

reaction | equation | compartment | EC | gene rule | PMID
ATP:D-glucose 6-phosphotransferase | H(+) + beta-D-glucose 6-phosphate(2-) + ADP ⇌ ATP + D-glucopyranose | intracellular | 2.7.1.1, 2.7.1.2 | Hoch_5050 | -
dTDP-6-deoxy-L-talose:NADP+ 4-oxidoreductase | H(+) + dTDP-4-dehydro-6-deoxy-L-mannose(2-) + NADPH ⇌ NADP(+) + dTDP-6-deoxy-beta-L-mannose | intracellular | 1.1.1.133, 1.1.1.134 | Hoch_0110 or Hoch_5421 or MetaCyc_GI43_111_MONOMER | -
alpha-D-Glucose 1-phosphate 1,6-phosphomutase | beta-D-glucose 6-phosphate(2-) ⇌ alpha-D-glucose 1-phosphate(2-) | intracellular | 5.4.2.2, 5.4.2.5 | Hoch_5049 or Hoch_6650 | -
dTTP:alpha-D-glucose-1-phosphate thymidylyltransferase | H(+) + diphosphate(3-) + dTDP-alpha-D-glucose ⇌ H(+) + dTTP(3-) + alpha-D-glucose 1-phosphate(2-) | intracellular | 2.7.7.24, 2.7.7.33 | - | -
1D-myo-inositol-3-phosphate lyase (isomerizing) | beta-D-glucose 6-phosphate(2-) ⇌ 1D-myo-inositol 3-phosphate(2-) | intracellular | 5.5.1.4 | - | -
1D-myo-Inositol 3-phosphate phosphohydrolase | H2O + 1D-myo-inositol 3-phosphate(2-) ⇌ myo-inositol + phosphate | intracellular | 3.1.3.25 | Hoch_6008 or MetaCyc_GI43_4233_MONOMER or MetaCyc_GI43_6053_MONOMER | -
dTDP-4-dehydro-6-deoxy-D-glucose 3,5-epimerase | dTDP-4-dehydro-6-deoxy-L-mannose(2-) ⇌ dTDP-4-dehydro-6-deoxy-alpha-D-glucose | intracellular | 5.1.3.13 | - | -
dTDPglucose 4,6-hydro-lyase | H2O + dTDP-4-dehydro-6-deoxy-alpha-D-glucose ⇌ dTDP-alpha-D-glucose | intracellular | 4.2.1.46 | Hoch_6074 or Hoch_6383 or MetaCyc_GI43_6429_MONOMER | -

Subsystem: Streptomycin biosynthesis